Tetrahydrofolate biosynthesis II

Organism: Citrus sinensis
Source: Plant Reactome R-CSI-1119523; GO: tetrahydrofolate biosynthetic process (GO:0046654)

Inferred computationally, by protein orthology, from the curated rice pathway; names of forms and residue numbers follow that pathway's proteins.

Part of: Cofactor biosyntheses

Steps, following the curated links (steps without a link are placed after those that make their inputs):

(1) dihydroneopterin aldolase
Reaction: dihydroneopterin → glycolaldehyde + 6-hydroxymethyl-dihydropterin
Location: cytosol
Enzyme or catalyst: Homologues of dihydroneopterin aldolase (LOC_OS08G44210.1), dihydroneopterin aldolase activity (EC 4.1.2.25)
Where:
  dihydroneopterin = 7,8-dihydroneopterin
  Homologues of dihydroneopterin aldolase (LOC_OS08G44210.1) = any of orange1.1g032753m, orange1.1g032783m
Followed by: step 2

(2) 2-amino-4-hydroxy-6-hydroxymethyldihydropteridine pyrophosphokinase
Reaction: 6-hydroxymethyl-dihydropterin + ATP → 2-amino-4-hydroxy-6-hydroxymethyl-7,8-dihydropteridine diphosphate + AMP
Location: cytosol
Enzyme or catalyst: 2-amino-4-hydroxy-6-hydroxymethyldihydropteridine diphosphokinase, 2-amino-4-hydroxy-6-hydroxymethyldihydropteridine diphosphokinase activity (EC 2.7.6.3)
Where:
  2-amino-4-hydroxy-6-hydroxymethyl-7,8-dihydropteridine diphosphate = (2-amino-4-hydroxy-7,8-dihydropteridin-6-yl)methyl trihydrogen diphosphate
  2-amino-4-hydroxy-6-hydroxymethyldihydropteridine diphosphokinase = any of orange1.1g038230m, Homologues of OsFBX395 - F-box domain containing protein (LOC_OS11G03680.1)
  Homologues of OsFBX395 - F-box domain containing protein (LOC_OS11G03680.1) = any of orange1.1g016419m, orange1.1g016057m, orange1.1g024813m, orange1.1g042864m, orange1.1g003299m, orange1.1g037503m, orange1.1g017748m, orange1.1g044435m, orange1.1g044524m, orange1.1g013592m, orange1.1g016018m, orange1.1g042334m, orange1.1g036467m, orange1.1g016751m, orange1.1g010958m, orange1.1g017755m, orange1.1g045675m, orange1.1g035482m, orange1.1g016291m, orange1.1g043216m, orange1.1g016560m, orange1.1g046797m, orange1.1g047931m, orange1.1g042684m, orange1.1g015535m, orange1.1g047073m, orange1.1g018497m, orange1.1g037927m, orange1.1g036973m, orange1.1g046476m, orange1.1g016367m, orange1.1g011826m, orange1.1g010569m, orange1.1g038993m, orange1.1g040165m, orange1.1g046250m, orange1.1g046787m, orange1.1g038884m, orange1.1g003312m, orange1.1g037926m, orange1.1g043223m, orange1.1g035860m, orange1.1g044086m, orange1.1g045572m, orange1.1g046204m, orange1.1g048458m, orange1.1g042133m, orange1.1g016365m, orange1.1g017140m, orange1.1g037871m
Followed by: step 3

(3) Dihydropteroate synthase
Reaction: ABENZ + 2-amino-4-hydroxy-6-hydroxymethyl-7,8-dihydropteridine diphosphate → 7,8-dihydropteroate + PPi
Location: cytosol
Enzyme or catalyst: dihydropteroate synthase, dihydropteroate synthase activity (EC 2.5.1.15)
Where:
  ABENZ = 4-aminobenzoic acid
  7,8-dihydropteroate = 7,8-dihydropteroic acid
  dihydropteroate synthase = any of orange1.1g038230m, orange1.1g002807m

(4) dihydrofolate reductase
Reaction: DHF + NADPH + H+ → NADP+ + THF
Location: cytosol
Enzyme or catalyst: Homologues of bifunctional dihydrofolate reductase-thymidylate synthase (LOC_OS12G26060.1), dihydrofolate reductase activity (EC 1.5.1.3)
Where:
  DHF = dihydrofolate(2-)
  THF = (6S)-5,6,7,8-tetrahydrofolate(2-)
  Homologues of bifunctional dihydrofolate reductase-thymidylate synthase (LOC_OS12G26060.1) = any of orange1.1g010303m, orange1.1g009746m, orange1.1g009737m, orange1.1g009747m, orange1.1g010811m
Followed by: step 6, step 5
Leads on, in another pathway, to: Glycine hydroxymethyltransferase (in Glycine biosynthesis I); Glycine hydroxymethyltransferase II (in Folate polyglutamylation I)

(5) tetrahydrofolate synthase
Reaction: ATP + L-Glu + THF → ADP + Pi + THF-L-glutamate
Location: cytosol
Enzyme or catalyst: tetrahydrofolate synthase, tetrahydrofolylpolyglutamate synthase activity (EC 6.3.2.17)
Where:
  L-Glu = L-glutamate(1-)
  THF-L-glutamate = 5,6,7,8-tetrahydrofolyl-L-glutamic acid
  tetrahydrofolate synthase = any of orange1.1g048728m, Homologues of Mur ligase family protein (LOC_OS12G42870.1), Homologues of Mur ligase family protein (LOC_OS10G40130.1)
  Homologues of Mur ligase family protein (LOC_OS12G42870.1) = any of orange1.1g017061m, orange1.1g018577m
  Homologues of Mur ligase family protein (LOC_OS10G40130.1) = any of orange1.1g043376m, orange1.1g041678m

(6) folylpolyglutamate synthetase
Reaction: ATP + a tetrahydrofolate polyglutamate + L-Glu → ADP + Pi + a tetrahydrofolate polyglutamate
Location: cytosol
Enzyme or catalyst: tetrahydrofolate synthase, tetrahydrofolylpolyglutamate synthase activity (EC 6.3.2.17)
Follows, from another pathway: Glycine hydroxymethyltransferase (in Glycine biosynthesis I)

(7) an N10-formyl-tetrahydrofolate+ADP+phosphate->a tetrahydrofolate polyglutamate+ATP+formate
Reaction: an N10-formyl-tetrahydrofolate + ADP + Pi → a tetrahydrofolate polyglutamate + ATP + HCOOH
Location: cytosol
Enzyme or catalyst: Homologues of formate--tetrahydrofolate ligase (LOC_OS09G27420.1)
Where:
  HCOOH = formate
  Homologues of formate--tetrahydrofolate ligase (LOC_OS09G27420.1) = any of orange1.1g044054m, orange1.1g008480m, orange1.1g010555m, orange1.1g010562m, orange1.1g010734m, orange1.1g006673m

Participating genes (70): orange1.1g002807m, orange1.1g003299m, orange1.1g003312m, orange1.1g006673m, orange1.1g008480m, orange1.1g009737m, orange1.1g009746m, orange1.1g009747m, orange1.1g010303m, orange1.1g010555m, orange1.1g010562m, orange1.1g010569m, orange1.1g010734m, orange1.1g010811m, orange1.1g010958m, orange1.1g011826m, orange1.1g013592m, orange1.1g015535m, orange1.1g016018m, orange1.1g016057m, orange1.1g016291m, orange1.1g016365m, orange1.1g016367m, orange1.1g016419m, orange1.1g016560m, orange1.1g016751m, orange1.1g017061m, orange1.1g017140m, orange1.1g017748m, orange1.1g017755m, orange1.1g018497m, orange1.1g018577m, orange1.1g024813m, orange1.1g032753m, orange1.1g032783m, orange1.1g035482m, orange1.1g035860m, orange1.1g036467m, orange1.1g036973m, orange1.1g037503m, orange1.1g037871m, orange1.1g037926m, orange1.1g037927m, orange1.1g038230m, orange1.1g038884m, orange1.1g038993m, orange1.1g040165m, orange1.1g041678m, orange1.1g042133m, orange1.1g042334m, orange1.1g042684m, orange1.1g042864m, orange1.1g043216m, orange1.1g043223m, orange1.1g043376m, orange1.1g044054m, orange1.1g044086m, orange1.1g044435m, orange1.1g044524m, orange1.1g045572m, orange1.1g045675m, orange1.1g046204m, orange1.1g046250m, orange1.1g046476m, orange1.1g046787m, orange1.1g046797m, orange1.1g047073m, orange1.1g047931m, orange1.1g048458m, orange1.1g048728m